Organism: Halovivax ruber XH-70, genome GCF_000328525.1 (Euryarchaeota); 3 of 4 orthologous groups of one pathway present.

- SerA, Phosphoglycerate dehydrogenase (COG0111; EC 1.1.1.95): HALRU_RS01955 (WP_015299741.1, 525 aa), HALRU_RS06120 (WP_015300532.1, 316 aa)
  (2R)-3-phosphoglycerate + NAD(+) = 3-phosphooxypyruvate + NADH + H(+)
- SerB, Phosphoserine phosphatase (COG0560; EC 3.1.3.3): HALRU_RS01960 (WP_015299742.1, 215 aa)
  (1) O-phospho-L-serine + H2O = L-serine + phosphate. (2) O-phospho-D-serine + H2O = D-serine + phosphate
- GlyA, Glycine/serine hydroxymethyltransferase (COG0112; EC 2.1.2.1): HALRU_RS08630 (WP_015301012.1, 415 aa)
  (6R)-5,10-methylene-5,6,7,8-tetrahydrofolate + glycine + H2O = (6S)-5,6,7,8-tetrahydrofolate + L-serine
Not found in this genome: SerC (COG1932)

Pathway or system: Serine biosynthesis.
